Fatty acid biosynthesis - Radiobacillus deserti
KEGG pathway aqt00061
Organism: Radiobacillus deserti (Prokaryotes > Bacteria > Bacilli > Radiobacillus)
The steps and any description are KEGG's general ones. This genome's genes are matched to them by orthology.
Class: Metabolism > Lipid metabolism

## Fatty acid biosynthesis, elongation (module M00083, complete in this genome)
1) Acetyl-[acyl-carrier protein] + Malonyl-[acyl-carrier protein] => Acetoacetyl-[acp]. Acetyl-[acyl-carrier protein] + Malonyl-[acyl-carrier protein] <=> Acetoacetyl-[acp] + CO2 + Acyl-carrier protein (R04355, EC 2.3.1.179). Catalysed by 3-oxoacyl-[acyl-carrier-protein] synthase II: FN924_06925, fabF (FN924_06125).
2) Acetoacetyl-[acp] <=> (3R)-3-Hydroxybutanoyl-[acyl-carrier protein]. (3R)-3-Hydroxybutanoyl-[acyl-carrier protein] + NADP+ <=> Acetoacetyl-[acp] + NADPH + H+ (R04533, EC 1.1.1.100). Catalysed by 3-oxoacyl-[acyl-carrier protein] reductase: FN924_03260, FN924_05920, fabG (FN924_08170), FN924_03835.
3) (3R)-3-Hydroxybutanoyl-[acyl-carrier protein] <=> But-2-enoyl-[acyl-carrier protein]. (3R)-3-Hydroxybutanoyl-[acyl-carrier protein] <=> But-2-enoyl-[acyl-carrier protein] + H2O (R04428, EC 4.2.1.59). Catalysed by 3-hydroxyacyl-[acyl-carrier-protein] dehydratase: fabZ (FN924_16460).
4) But-2-enoyl-[acyl-carrier protein] <=> Butyryl-[acp]. Butyryl-[acp] + NAD+ <=> But-2-enoyl-[acyl-carrier protein] + NADH + H+ (R04429, EC 1.3.1.9). Catalysed by enoyl-[acyl-carrier protein] reductase I: fabI (FN924_09360), fabI (FN924_06250). Alternatively: Butyryl-[acp] + NADP+ <=> But-2-enoyl-[acyl-carrier protein] + NADPH + H+ (R04430, EC 1.3.1.10). Catalysed by enoyl-[acyl-carrier protein] reductase I: fabI.
5) Butyryl-[acp] + Malonyl-[acyl-carrier protein] => 3-Oxohexanoyl-[acp]. Butyryl-[acp] + Malonyl-[acyl-carrier protein] <=> 3-Oxohexanoyl-[acp] + CO2 + Acyl-carrier protein (R04952, EC 2.3.1.179). Catalysed by 3-oxoacyl-[acyl-carrier-protein] synthase II: FN924_06925, fabF.
6) 3-Oxohexanoyl-[acp] <=> (3R)-3-Hydroxyhexanoyl-[acyl-carrier protein]. (3R)-3-Hydroxyhexanoyl-[acyl-carrier protein] + NADP+ <=> 3-Oxohexanoyl-[acp] + NADPH + H+ (R04953, EC 1.1.1.100). Catalysed by 3-oxoacyl-[acyl-carrier protein] reductase: FN924_03260, FN924_05920, fabG, FN924_03835.
7) (3R)-3-Hydroxyhexanoyl-[acyl-carrier protein] <=> trans-Hex-2-enoyl-[acp]. (3R)-3-Hydroxyhexanoyl-[acyl-carrier protein] <=> trans-Hex-2-enoyl-[acp] + H2O (R04954, EC 4.2.1.59). Catalysed by 3-hydroxyacyl-[acyl-carrier-protein] dehydratase: fabZ.
8) trans-Hex-2-enoyl-[acp] <=> Hexanoyl-[acp]. Hexanoyl-[acp] + NAD+ <=> trans-Hex-2-enoyl-[acp] + NADH + H+ (R04955, EC 1.3.1.9). Catalysed by enoyl-[acyl-carrier protein] reductase I: fabI. Alternatively: Hexanoyl-[acp] + NADP+ <=> trans-Hex-2-enoyl-[acp] + NADPH + H+ (R04956, EC 1.3.1.10). Catalysed by enoyl-[acyl-carrier protein] reductase I: fabI.
9) Hexanoyl-[acp] + Malonyl-[acyl-carrier protein] => 3-Oxooctanoyl-[acp]. Hexanoyl-[acp] + Malonyl-[acyl-carrier protein] <=> 3-Oxooctanoyl-[acp] + CO2 + Acyl-carrier protein (R04957, EC 2.3.1.179). Catalysed by 3-oxoacyl-[acyl-carrier-protein] synthase II: FN924_06925, fabF.
10) 3-Oxooctanoyl-[acp] <=> (3R)-3-Hydroxyoctanoyl-[acyl-carrier protein]. (3R)-3-Hydroxyoctanoyl-[acyl-carrier protein] + NADP+ <=> 3-Oxooctanoyl-[acp] + NADPH + H+ (R04536, EC 1.1.1.100). Catalysed by 3-oxoacyl-[acyl-carrier protein] reductase: FN924_03260, FN924_05920, fabG, FN924_03835.
11) (3R)-3-Hydroxyoctanoyl-[acyl-carrier protein] <=> trans-Oct-2-enoyl-[acp]. (3R)-3-Hydroxyoctanoyl-[acyl-carrier protein] <=> trans-Oct-2-enoyl-[acp] + H2O (R04537, EC 4.2.1.59). Catalysed by 3-hydroxyacyl-[acyl-carrier-protein] dehydratase: fabZ.
12) trans-Oct-2-enoyl-[acp] <=> Octanoyl-[acp]. Octanoyl-[acp] + NAD+ <=> trans-Oct-2-enoyl-[acp] + NADH + H+ (R04958, EC 1.3.1.9). Catalysed by enoyl-[acyl-carrier protein] reductase I: fabI. Alternatively: Octanoyl-[acp] + NADP+ <=> trans-Oct-2-enoyl-[acp] + NADPH + H+ (R04959, EC 1.3.1.10). Catalysed by enoyl-[acyl-carrier protein] reductase I: fabI.
13) Octanoyl-[acp] + Malonyl-[acyl-carrier protein] => 3-Oxodecanoyl-[acp]. Octanoyl-[acp] + Malonyl-[acyl-carrier protein] <=> 3-Oxodecanoyl-[acp] + CO2 + Acyl-carrier protein (R04960, EC 2.3.1.179). Catalysed by 3-oxoacyl-[acyl-carrier-protein] synthase II: FN924_06925, fabF.
14) 3-Oxodecanoyl-[acp] <=> (3R)-3-Hydroxydecanoyl-[acyl-carrier protein]. (3R)-3-Hydroxydecanoyl-[acyl-carrier protein] + NADP+ <=> 3-Oxodecanoyl-[acp] + NADPH (R04534, EC 1.1.1.100). Catalysed by 3-oxoacyl-[acyl-carrier protein] reductase: FN924_03260, FN924_05920, fabG, FN924_03835.
15) (3R)-3-Hydroxydecanoyl-[acyl-carrier protein] <=> trans-Dec-2-enoyl-[acp]. (3R)-3-Hydroxydecanoyl-[acyl-carrier protein] <=> trans-Dec-2-enoyl-[acp] + H2O (R04535, EC 4.2.1.59). Catalysed by 3-hydroxyacyl-[acyl-carrier-protein] dehydratase: fabZ.
16) trans-Dec-2-enoyl-[acp] <=> Decanoyl-[acp]. Decanoyl-[acp] + NAD+ <=> trans-Dec-2-enoyl-[acp] + NADH + H+ (R04961, EC 1.3.1.9). Catalysed by enoyl-[acyl-carrier protein] reductase I: fabI. Alternatively: Decanoyl-[acp] + NADP+ <=> trans-Dec-2-enoyl-[acp] + NADPH + H+ (R04962, EC 1.3.1.10). Catalysed by enoyl-[acyl-carrier protein] reductase I: fabI.
17) Decanoyl-[acp] + Malonyl-[acyl-carrier protein] => 3-Oxododecanoyl-[acp]. Decanoyl-[acp] + Malonyl-[acyl-carrier protein] <=> 3-Oxododecanoyl-[acp] + CO2 + Acyl-carrier protein (R04963, EC 2.3.1.179). Catalysed by 3-oxoacyl-[acyl-carrier-protein] synthase II: FN924_06925, fabF.
18) 3-Oxododecanoyl-[acp] <=> (3R)-3-Hydroxydodecanoyl-[acyl-carrier protein]. (3R)-3-Hydroxydodecanoyl-[acyl-carrier protein] + NADP+ <=> 3-Oxododecanoyl-[acp] + NADPH + H+ (R04964, EC 1.1.1.100). Catalysed by 3-oxoacyl-[acyl-carrier protein] reductase: FN924_03260, FN924_05920, fabG, FN924_03835.
19) (3R)-3-Hydroxydodecanoyl-[acyl-carrier protein] <=> trans-Dodec-2-enoyl-[acp]. (3R)-3-Hydroxydodecanoyl-[acyl-carrier protein] <=> trans-Dodec-2-enoyl-[acp] + H2O (R04965, EC 4.2.1.59). Catalysed by 3-hydroxyacyl-[acyl-carrier-protein] dehydratase: fabZ.
20) trans-Dodec-2-enoyl-[acp] <=> Dodecanoyl-[acyl-carrier protein]. Dodecanoyl-[acyl-carrier protein] + NAD+ <=> trans-Dodec-2-enoyl-[acp] + NADH + H+ (R04724, EC 1.3.1.9). Catalysed by enoyl-[acyl-carrier protein] reductase I: fabI. Alternatively: Dodecanoyl-[acyl-carrier protein] + NADP+ <=> trans-Dodec-2-enoyl-[acp] + NADPH + H+ (R04725, EC 1.3.1.10). Catalysed by enoyl-[acyl-carrier protein] reductase I: fabI.
21) Dodecanoyl-[acyl-carrier protein] + Malonyl-[acyl-carrier protein] => 3-Oxotetradecanoyl-[acp]. Dodecanoyl-[acyl-carrier protein] + Malonyl-[acyl-carrier protein] <=> 3-Oxotetradecanoyl-[acp] + CO2 + Acyl-carrier protein (R04726, EC 2.3.1.179). Catalysed by 3-oxoacyl-[acyl-carrier-protein] synthase II: FN924_06925, fabF.
22) 3-Oxotetradecanoyl-[acp] <=> (3R)-3-Hydroxytetradecanoyl-[acyl-carrier protein]. (3R)-3-Hydroxytetradecanoyl-[acyl-carrier protein] + NADP+ <=> 3-Oxotetradecanoyl-[acp] + NADPH + H+ (R04566, EC 1.1.1.100). Catalysed by 3-oxoacyl-[acyl-carrier protein] reductase: FN924_03260, FN924_05920, fabG, FN924_03835.
23) (3R)-3-Hydroxytetradecanoyl-[acyl-carrier protein] <=> trans-Tetradec-2-enoyl-[acp]. (3R)-3-Hydroxytetradecanoyl-[acyl-carrier protein] <=> trans-Tetradec-2-enoyl-[acp] + H2O (R04568, EC 4.2.1.59). Catalysed by 3-hydroxyacyl-[acyl-carrier-protein] dehydratase: fabZ.
24) trans-Tetradec-2-enoyl-[acp] <=> Tetradecanoyl-[acp]. Tetradecanoyl-[acp] + NAD+ <=> trans-Tetradec-2-enoyl-[acp] + NADH + H+ (R04966, EC 1.3.1.9). Catalysed by enoyl-[acyl-carrier protein] reductase I: fabI. Alternatively: Tetradecanoyl-[acp] + NADP+ <=> trans-Tetradec-2-enoyl-[acp] + NADPH + H+ (R04967, EC 1.3.1.10). Catalysed by enoyl-[acyl-carrier protein] reductase I: fabI.
25) Tetradecanoyl-[acp] + Malonyl-[acyl-carrier protein] => 3-Oxohexadecanoyl-[acp]. Tetradecanoyl-[acp] + Malonyl-[acyl-carrier protein] <=> 3-Oxohexadecanoyl-[acp] + CO2 + Acyl-carrier protein (R04968, EC 2.3.1.179). Catalysed by 3-oxoacyl-[acyl-carrier-protein] synthase II: FN924_06925, fabF.
26) 3-Oxohexadecanoyl-[acp] <=> (3R)-3-Hydroxypalmitoyl-[acyl-carrier protein]. (3R)-3-Hydroxypalmitoyl-[acyl-carrier protein] + NADP+ <=> 3-Oxohexadecanoyl-[acp] + NADPH + H+ (R04543, EC 1.1.1.100). Catalysed by 3-oxoacyl-[acyl-carrier protein] reductase: FN924_03260, FN924_05920, fabG, FN924_03835.
27) (3R)-3-Hydroxypalmitoyl-[acyl-carrier protein] <=> trans-Hexadec-2-enoyl-[acp]. (3R)-3-Hydroxypalmitoyl-[acyl-carrier protein] <=> trans-Hexadec-2-enoyl-[acp] + H2O (R04544, EC 4.2.1.59). Catalysed by 3-hydroxyacyl-[acyl-carrier-protein] dehydratase: fabZ.
28) trans-Hexadec-2-enoyl-[acp] <=> Hexadecanoyl-[acp]. Hexadecanoyl-[acp] + NAD+ <=> trans-Hexadec-2-enoyl-[acp] + NADH + H+ (R04969, EC 1.3.1.9). Catalysed by enoyl-[acyl-carrier protein] reductase I: fabI. Alternatively: Hexadecanoyl-[acp] + NADP+ <=> trans-Hexadec-2-enoyl-[acp] + NADPH + H+ (R04970, EC 1.3.1.10). Catalysed by enoyl-[acyl-carrier protein] reductase I: fabI.

## Fatty acid biosynthesis, initiation (module M00082, complete in this genome)
1) Acetyl-CoA <=> Malonyl-CoA. ATP + Acetyl-CoA + HCO3- <=> ADP + Orthophosphate + Malonyl-CoA (R00742, EC 6.4.1.2). Catalysed by acetyl-CoA carboxylase, biotin carboxylase subunit: accC (FN924_10420); acetyl-CoA carboxylase carboxyl transferase subunit alpha: accA (FN924_11990); acetyl-CoA carboxylase carboxyl transferase subunit beta: FN924_11995; acetyl-CoA carboxylase biotin carboxyl carrier protein: accB (FN924_10425).
2) Malonyl-CoA => Malonyl-[acyl-carrier protein]. Malonyl-CoA + Acyl-carrier protein <=> CoA + Malonyl-[acyl-carrier protein] (R01626, EC 2.3.1.39). Catalysed by [acyl-carrier-protein] S-malonyltransferase: fabD (FN924_08165).
3) From the substrate of step 1: Acetyl-CoA => Acetyl-[acyl-carrier protein]. Reaction R01624. No gene is listed for this step.
4) Acetyl-[acyl-carrier protein] + Malonyl-[acyl-carrier protein] => Acetoacetyl-[acp]. Reaction R04355 (FN924_06925, fabF), as in step 1 of module M00083.
- Alternative to steps 3-4: Acetyl-CoA + Malonyl-[acyl-carrier protein] => Acetoacetyl-[acp]. Acetyl-CoA + Malonyl-[acyl-carrier protein] <=> Acetoacetyl-[acp] + CoA + CO2 (R10707, EC 2.3.1.180). Catalysed by 3-oxoacyl-[acyl-carrier-protein] synthase III: FN924_06120.

## Further reactions
- Hexadecanoic acid => Palmitoyl-CoA. ATP + Hexadecanoic acid + CoA <=> AMP + Palmitoyl-CoA + Diphosphate (R01280, EC 6.2.1.3). Catalysed by long-chain-fatty-acid---CoA ligase: FN924_17990.
- Acyl-[acyl-carrier protein] + Malonyl-[acyl-carrier protein] => 3-Oxoacyl-[acyl-carrier protein]. Acyl-[acyl-carrier protein] + Malonyl-[acyl-carrier protein] <=> 3-Oxoacyl-[acyl-carrier protein] + CO2 + Acyl-carrier protein (R02768, EC 2.3.1.179). Catalysed by 3-oxoacyl-[acyl-carrier-protein] synthase II: FN924_06925, fabF.
- 3-Oxoacyl-[acyl-carrier protein] <=> (3R)-3-Hydroxyacyl-[acyl-carrier protein]. (3R)-3-Hydroxyacyl-[acyl-carrier protein] + NADP+ <=> 3-Oxoacyl-[acyl-carrier protein] + NADPH + H+ (R02767, EC 1.1.1.100). Catalysed by 3-oxoacyl-[acyl-carrier protein] reductase: FN924_03260, FN924_05920, fabG, FN924_03835.
- (3R)-3-Hydroxyacyl-[acyl-carrier protein] <=> trans-2,3-Dehydroacyl-[acyl-carrier protein]. (3R)-3-Hydroxyacyl-[acyl-carrier protein] <=> trans-2,3-Dehydroacyl-[acyl-carrier protein] + H2O (R10208, EC 4.2.1.59). Catalysed by 3-hydroxyacyl-[acyl-carrier-protein] dehydratase: fabZ.
- trans-2,3-Dehydroacyl-[acyl-carrier protein] <=> Acyl-[acyl-carrier protein]. Acyl-[acyl-carrier protein] + NAD+ <=> trans-2,3-Dehydroacyl-[acyl-carrier protein] + NADH + H+ (R01403, EC 1.3.1.9). Catalysed by enoyl-[acyl-carrier protein] reductase I: fabI.
- trans-2,3-Dehydroacyl-[acyl-carrier protein] <=> Acyl-[acyl-carrier protein]. Acyl-[acyl-carrier protein] + NADP+ <=> trans-2,3-Dehydroacyl-[acyl-carrier protein] + NADPH + H+ (R01404, EC 1.3.1.10). Catalysed by enoyl-[acyl-carrier protein] reductase I: fabI.
- Hexadecanoyl-[acp] + Malonyl-[acyl-carrier protein] => 3-Oxostearoyl-[acp]. Hexadecanoyl-[acp] + Malonyl-[acyl-carrier protein] <=> 3-Oxostearoyl-[acp] + Acyl-carrier protein + CO2 (R07762, EC 2.3.1.179). Catalysed by 3-oxoacyl-[acyl-carrier-protein] synthase II: FN924_06925, fabF.
- 3-Oxostearoyl-[acp] <=> (3R)-3-Hydroxyoctadecanoyl-[acyl-carrier protein]. 3-Oxostearoyl-[acp] + NADPH + H+ <=> (3R)-3-Hydroxyoctadecanoyl-[acyl-carrier protein] + NADP+ (R07763, EC 1.1.1.100). Catalysed by 3-oxoacyl-[acyl-carrier protein] reductase: FN924_03260, FN924_05920, fabG, FN924_03835.
- (3R)-3-Hydroxyoctadecanoyl-[acyl-carrier protein] <=> (2E)-Octadecenoyl-[acp]. (3R)-3-Hydroxyoctadecanoyl-[acyl-carrier protein] <=> (2E)-Octadecenoyl-[acp] + H2O (R07764, EC 2.3.1.-, 4.2.1.-). Catalysed by 3-hydroxyacyl-[acyl-carrier-protein] dehydratase: fabZ.
- (2E)-Octadecenoyl-[acp] <=> Octadecanoyl-[acyl-carrier protein]. (2E)-Octadecenoyl-[acp] + NADH + H+ <=> Octadecanoyl-[acyl-carrier protein] + NAD+ (R07765, EC 1.3.1.9). Catalysed by enoyl-[acyl-carrier protein] reductase I: fabI.
- Long-chain fatty acid => Long-chain acyl-CoA. ATP + Long-chain fatty acid + CoA <=> AMP + Diphosphate + Long-chain acyl-CoA (R00390, EC 6.2.1.3). Catalysed by long-chain-fatty-acid---CoA ligase: FN924_17990.

## Other genes on the map
- FN924_08175: acyl carrier protein [K02078]

## Modules complete in this genome
- beta-Oxidation, acyl-CoA synthesis (M00086)
- Fatty acid biosynthesis, initiation (M00082)
- Fatty acid biosynthesis, elongation (M00083)
